KBase model GCF_000970025.1: Fructose and mannose metabolism
Organism: Methanosarcina barkeri MS
5 reactions and 6 genes.
The model file names no subsystems; reactions are grouped by the subsystem or pathway that their identifiers have in BiGG, VMH, KEGG or MetaCyc, so a group may be only a fragment of its pathway.

1. GDP-L-fucose:NADP+ 4-oxidoreductase (3,5-epimerizing) (rxn03962_c0), EC 1.1.1.271
   NADP + GDP-L-fucose <-> NADPH + H+ + GDP-4-dehydro-D-rhamnose  (cytosol)
   Genes: fcl [MSBRM_RS04205]

2. D-Mannose 6-phosphate 1,6-phosphomutase (rxn01329_c0), EC 5.4.2.8
   D-mannose-6-phosphate <-> D-Mannose1-phosphate  (cytosol)
   Genes: glmM [MSBRM_RS11630] and glmM [MSBRM_RS01695] and MSBRM_RS03925

3. GTP:alpha-D-mannose-1-phosphate guanylyltransferase (rxn00641_c0), EC 2.7.7.13
   GTP + D-Mannose1-phosphate <-> PPi + GDP-mannose  (cytosol)
   Genes: MSBRM_RS03925

4. GDP-mannose 4,6-hydro-lyase (GDP-4-dehydro-6-deoxy-D-mannose-forming) (rxn00642_c0), EC 4.2.1.47
   GDP-mannose -> H2O + GDP-4-dehydro-D-rhamnose  (cytosol)
   Genes: gmd [MSBRM_RS04200]

5. GDP:D-mannose-1-phosphate guanylyltransferase (rxn00640_c0), EC 2.7.7.22
   GDP + D-Mannose1-phosphate <-> Phosphate + GDP-mannose  (cytosol)
   Genes: MSBRM_RS14450 and MSBRM_RS14435

Genes: gmd, MSBRM_RS03925, MSBRM_RS14450, MSBRM_RS14435, fcl, glmM